Pathway: Valine, leucine and isoleucine degradation - Macrobrachium rosenbergii (giant freshwater prawn)
KEGG pathway mrj00280
Organism: Macrobrachium rosenbergii (giant freshwater prawn) (Eukaryotes > Animals > other Arthropods > Crustaceans)
Projected from a reference pathway through KEGG orthologs, so not all of it need apply to this organism.
Only part of this genome's gene assignments is listed here.
Class: Metabolism > Amino acid metabolism

## Leucine degradation, leucine => acetoacetate + acetyl-CoA (module M00036, complete in this genome)
1. L-Leucine <=> 4-Methyl-2-oxopentanoate. L-Leucine + 2-Oxoglutarate <=> 4-Methyl-2-oxopentanoate + L-Glutamate (R01090, EC 2.6.1.42). Catalysed by branched-chain amino acid aminotransferase: Bcat (136833314).
2. 4-Methyl-2-oxopentanoate + Enzyme N6-(lipoyl)lysine => [Dihydrolipoyllysine-residue (2-methylpropanoyl)transferase] S-(3-methylbutanoyl)dihydrolipoyllysine. 4-Methyl-2-oxopentanoate + Thiamin diphosphate <=> 3-Methyl-1-hydroxybutyl-ThPP + CO2 (R07601, EC 1.2.4.4). Catalysed by 2-oxoisovalerate dehydrogenase E1 component subunit alpha: BckdhA (136852361); 2-oxoisovalerate dehydrogenase E1 component subunit beta: BckdhB (136833735). Then: 3-Methyl-1-hydroxybutyl-ThPP + Enzyme N6-(lipoyl)lysine <=> [Dihydrolipoyllysine-residue (2-methylpropanoyl)transferase] S-(3-methylbutanoyl)dihydrolipoyllysine + Thiamin diphosphate (R07602, EC 1.2.4.4). Catalysed by 2-oxoisovalerate dehydrogenase E1 component subunit alpha: BckdhA; 2-oxoisovalerate dehydrogenase E1 component subunit beta: BckdhB.
3. [Dihydrolipoyllysine-residue (2-methylpropanoyl)transferase] S-(3-methylbutanoyl)dihydrolipoyllysine => 3-Methylbutanoyl-CoA + Enzyme N6-(dihydrolipoyl)lysine. 3-Methylbutanoyl-CoA + Enzyme N6-(dihydrolipoyl)lysine <=> CoA + [Dihydrolipoyllysine-residue (2-methylpropanoyl)transferase] S-(3-methylbutanoyl)dihydrolipoyllysine (R04097, EC 2.3.1.168). Catalysed by 2-oxoisovalerate dehydrogenase E2 component (dihydrolipoyl transacylase): Dbct (136849891).
4. Enzyme N6-(dihydrolipoyl)lysine => Enzyme N6-(lipoyl)lysine. Enzyme N6-(dihydrolipoyl)lysine + NAD+ <=> Enzyme N6-(lipoyl)lysine + NADH + H+ (R07618, EC 1.8.1.4). Catalysed by dihydrolipoyl dehydrogenase: 136847264.
5. From the product of step 3: 3-Methylbutanoyl-CoA => 3-Methylcrotonyl-CoA. 3-Methylbutanoyl-CoA + FAD <=> 3-Methylcrotonyl-CoA + FADH2 (R04095, EC 1.3.8.4, 1.3.8.7). Catalysed by acyl-CoA dehydrogenase: Mcad (136848658); isovaleryl-CoA dehydrogenase: 136828754.
6. 3-Methylcrotonyl-CoA => 3-Methylglutaconyl-CoA. ATP + 3-Methylcrotonyl-CoA + HCO3- <=> ADP + Orthophosphate + 3-Methylglutaconyl-CoA (R04138, EC 6.4.1.4). Catalysed by 3-methylcrotonyl-CoA carboxylase alpha subunit: 136855019; 3-methylcrotonyl-CoA carboxylase beta subunit: 136829742, Mccc2 (136850802).
7. 3-Methylglutaconyl-CoA <=> (S)-3-Hydroxy-3-methylglutaryl-CoA. (S)-3-Hydroxy-3-methylglutaryl-CoA <=> 3-Methylglutaconyl-CoA + H2O (R02085, EC 4.2.1.18). Catalysed by methylglutaconyl-CoA hydratase: 136854590.
8. (S)-3-Hydroxy-3-methylglutaryl-CoA => Acetoacetate. (S)-3-Hydroxy-3-methylglutaryl-CoA <=> Acetyl-CoA + Acetoacetate (R01360, EC 4.1.3.4). Catalysed by hydroxymethylglutaryl-CoA lyase: Hmgcl (136856431).

## Propanoyl-CoA metabolism, propanoyl-CoA => succinyl-CoA (module M00741, complete in this genome)
1. Propanoyl-CoA => (S)-Methylmalonyl-CoA. ATP + Propanoyl-CoA + HCO3- <=> ADP + Orthophosphate + (S)-Methylmalonyl-CoA (R01859, EC 6.4.1.3). Catalysed by propionyl-CoA carboxylase alpha subunit: 136843480; propionyl-CoA carboxylase beta subunit: 136845346.
2. (S)-Methylmalonyl-CoA <=> (R)-Methylmalonyl-CoA. (R)-Methylmalonyl-CoA <=> (S)-Methylmalonyl-CoA (R02765, EC 5.1.99.1). Catalysed by methylmalonyl-CoA/ethylmalonyl-CoA epimerase: 136848631.
3. (R)-Methylmalonyl-CoA <=> Succinyl-CoA (R00833, EC 5.4.99.2). Catalysed by methylmalonyl-CoA mutase: 136843714.

## Further reactions
* 3-Methyl-2-oxobutanoic acid + Thiamin diphosphate => 2-Methyl-1-hydroxypropyl-ThPP. 3-Methyl-2-oxobutanoic acid + Thiamin diphosphate <=> 2-Methyl-1-hydroxypropyl-ThPP + CO2 (R07599, EC 1.2.4.4). Catalysed by 2-oxoisovalerate dehydrogenase E1 component subunit alpha: BckdhA; 2-oxoisovalerate dehydrogenase E1 component subunit beta: BckdhB.
* 2-Methyl-1-hydroxypropyl-ThPP + Enzyme N6-(lipoyl)lysine <=> [Dihydrolipoyllysine-residue (2-methylpropanoyl)transferase] S-(2-methylpropanoyl)dihydrolipoyllysine + Thiamin diphosphate (R07600, EC 1.2.4.4). Catalysed by 2-oxoisovalerate dehydrogenase E1 component subunit alpha: BckdhA; 2-oxoisovalerate dehydrogenase E1 component subunit beta: BckdhB.
* (S)-3-Methyl-2-oxopentanoic acid + Thiamin diphosphate => 2-Methyl-1-hydroxybutyl-ThPP. (S)-3-Methyl-2-oxopentanoic acid + Thiamin diphosphate <=> 2-Methyl-1-hydroxybutyl-ThPP + CO2 (R07603, EC 1.2.4.4). Catalysed by 2-oxoisovalerate dehydrogenase E1 component subunit alpha: BckdhA; 2-oxoisovalerate dehydrogenase E1 component subunit beta: BckdhB.
* Enzyme N6-(lipoyl)lysine + 2-Methyl-1-hydroxybutyl-ThPP => [Dihydrolipoyllysine-residue (2-methylpropanoyl)transferase] S-(2-methylbutanoyl)dihydrolipoyllysine + Thiamin diphosphate. 2-Methyl-1-hydroxybutyl-ThPP + Enzyme N6-(lipoyl)lysine <=> [Dihydrolipoyllysine-residue (2-methylpropanoyl)transferase] S-(2-methylbutanoyl)dihydrolipoyllysine + Thiamin diphosphate (R07604, EC 1.2.4.4). Catalysed by 2-oxoisovalerate dehydrogenase E1 component subunit alpha: BckdhA; 2-oxoisovalerate dehydrogenase E1 component subunit beta: BckdhB.
* [Dihydrolipoyllysine-residue (2-methylpropanoyl)transferase] S-(2-methylbutanoyl)dihydrolipoyllysine => (S)-2-Methylbutanoyl-CoA + Enzyme N6-(dihydrolipoyl)lysine. (S)-2-Methylbutanoyl-CoA + Enzyme N6-(dihydrolipoyl)lysine <=> CoA + [Dihydrolipoyllysine-residue (2-methylpropanoyl)transferase] S-(2-methylbutanoyl)dihydrolipoyllysine (R03174, EC 2.3.1.168). Catalysed by 2-oxoisovalerate dehydrogenase E2 component (dihydrolipoyl transacylase): Dbct.
* (S)-2-Methylbutanoyl-CoA => 2-Methylbut-2-enoyl-CoA. (S)-2-Methylbutanoyl-CoA + Acceptor <=> 2-Methylbut-2-enoyl-CoA + Reduced acceptor (R03172, EC 1.3.8.1, 1.3.8.5, 1.3.8.7). Catalysed by butyryl-CoA dehydrogenase: Arc42 (136847218); acyl-CoA dehydrogenase: Mcad; short-chain 2-methylacyl-CoA dehydrogenase: 136843727.
* 2-Methylbut-2-enoyl-CoA => (2S,3S)-3-Hydroxy-2-methylbutanoyl-CoA. (2S,3S)-3-Hydroxy-2-methylbutanoyl-CoA <=> 2-Methylbut-2-enoyl-CoA + H2O (R04204, EC 4.2.1.17). Catalysed by enoyl-CoA hydratase: 136841846; enoyl-CoA hydratase / long-chain 3-hydroxyacyl-CoA dehydrogenase: 136840237.
* (2S,3S)-3-Hydroxy-2-methylbutanoyl-CoA <=> 2-Methylacetoacetyl-CoA. (2S,3S)-3-Hydroxy-2-methylbutanoyl-CoA + NAD+ <=> 2-Methylacetoacetyl-CoA + NADH + H+ (R04203, EC 1.1.1.178, 1.1.1.35). Catalysed by 3-hydroxyacyl-CoA dehydrogenase: 136826598; 3-hydroxyacyl-CoA dehydrogenase / 3-hydroxy-2-methylbutyryl-CoA dehydrogenase: scu (136840195).
* 2-Methylacetoacetyl-CoA => Propanoyl-CoA + Acetyl-CoA. Propanoyl-CoA + Acetyl-CoA <=> CoA + 2-Methylacetoacetyl-CoA (R00927, EC 2.3.1.16). Catalysed by acetyl-CoA acyltransferase 2: 136832951; acetyl-CoA acyltransferase: Mtpbeta (136848620).
* Acetyl-CoA <=> Acetoacetyl-CoA. 2 Acetyl-CoA <=> CoA + Acetoacetyl-CoA (R00238, EC 2.3.1.16, 2.3.1.9). Catalysed by acetyl-CoA C-acetyltransferase: Acat2 (136836263), Acat1 (136840091); acetyl-CoA acyltransferase 2: 136832951; acetyl-CoA acyltransferase: Mtpbeta.
* Acetyl-CoA + Acetoacetyl-CoA => (S)-3-Hydroxy-3-methylglutaryl-CoA. (S)-3-Hydroxy-3-methylglutaryl-CoA + CoA <=> Acetyl-CoA + H2O + Acetoacetyl-CoA (R01978, EC 2.3.3.10). Catalysed by hydroxymethylglutaryl-CoA synthase: Hmgs (136826850).
* [Dihydrolipoyllysine-residue (2-methylpropanoyl)transferase] S-(2-methylpropanoyl)dihydrolipoyllysine => 2-Methylpropanoyl-CoA + Enzyme N6-(dihydrolipoyl)lysine. 2-Methylpropanoyl-CoA + Enzyme N6-(dihydrolipoyl)lysine <=> CoA + [Dihydrolipoyllysine-residue (2-methylpropanoyl)transferase] S-(2-methylpropanoyl)dihydrolipoyllysine (R02662, EC 2.3.1.168). Catalysed by 2-oxoisovalerate dehydrogenase E2 component (dihydrolipoyl transacylase): Dbct.
* 2-Methylpropanoyl-CoA => 2-Methylprop-2-enoyl-CoA. 2-Methylpropanoyl-CoA + Acceptor <=> 2-Methylprop-2-enoyl-CoA + Reduced acceptor (R02661, EC 1.3.8.1, 1.3.8.5, 1.3.8.7, 1.3.99.-). Catalysed by butyryl-CoA dehydrogenase: Arc42; acyl-CoA dehydrogenase: Mcad; short-chain 2-methylacyl-CoA dehydrogenase: 136843727; isobutyryl-CoA dehydrogenase: 136836900.
* 2-Methylprop-2-enoyl-CoA => (S)-3-Hydroxyisobutyryl-CoA. 2-Methylprop-2-enoyl-CoA + H2O <=> (S)-3-Hydroxyisobutyryl-CoA (R04224, EC 4.2.1.17). Catalysed by enoyl-CoA hydratase: 136841846; enoyl-CoA hydratase / long-chain 3-hydroxyacyl-CoA dehydrogenase: 136840237.
* (S)-3-Hydroxyisobutyryl-CoA => (S)-3-Hydroxyisobutyrate. (S)-3-Hydroxyisobutyryl-CoA + H2O <=> CoA + (S)-3-Hydroxyisobutyrate (R05064, EC 3.1.2.4). Catalysed by 3-hydroxyisobutyryl-CoA hydrolase: Hibch (136851419).
* (S)-3-Hydroxyisobutyrate <=> (S)-Methylmalonate semialdehyde. (S)-3-Hydroxyisobutyrate + NAD+ <=> (S)-Methylmalonate semialdehyde + NADH + H+ (R05066, EC 1.1.1.31). Catalysed by 3-hydroxyisobutyrate dehydrogenase: 136843242.
* (S)-Methylmalonate semialdehyde => Methylmalonate. (S)-Methylmalonate semialdehyde + NAD+ + H2O <=> Methylmalonate + NADH + H+ (R03869, EC 1.2.1.3). Catalysed by aldehyde dehydrogenase (NAD+): 136825446, Aldh (136838686), 136851566; aldehyde dehydrogenase family 9 member A1: 136832278; aldehyde dehydrogenase family 7 member A1: Aldh7A1 (136830293).
* Methylmalonate => (R)-Methylmalonyl-CoA. Methylmalonate + CoA + ATP <=> (R)-Methylmalonyl-CoA + AMP + Diphosphate (R03383, EC 6.2.1.-). Catalysed by malonyl-CoA/methylmalonyl-CoA synthetase: Acsf3 (136825658).
* 3-Methylcrotonyl-CoA <=> 3-Hydroxyisovaleryl-CoA. 3-Hydroxyisovaleryl-CoA <=> 3-Methylcrotonyl-CoA + H2O (R04137, EC 4.2.1.17). Catalysed by enoyl-CoA hydratase: 136841846; enoyl-CoA hydratase / long-chain 3-hydroxyacyl-CoA dehydrogenase: 136840237.
* Acetoacetate <=> Acetoacetyl-CoA. Succinyl-CoA + Acetoacetate <=> Succinate + Acetoacetyl-CoA (R00410, EC 2.8.3.5). Catalysed by 3-oxoacid CoA-transferase: SCOT (136846533).
* Acetoacetate => Acetoacetyl-CoA. ATP + Acetoacetate + CoA <=> AMP + Diphosphate + Acetoacetyl-CoA (R01357, EC 6.2.1.16). Catalysed by acetoacetyl-CoA synthetase: 136848869.
* L-Valine <=> 3-Methyl-2-oxobutanoic acid. L-Valine + 2-Oxoglutarate <=> 3-Methyl-2-oxobutanoic acid + L-Glutamate (R01214, EC 2.6.1.42). Catalysed by branched-chain amino acid aminotransferase: Bcat.
* (R)-3-Amino-2-methylpropanoate <=> 2-Methyl-3-oxopropanoate. (R)-3-Amino-2-methylpropanoate + Pyruvate <=> 2-Methyl-3-oxopropanoate + L-Alanine (R02050, EC 2.6.1.40). Catalysed by alanine-glyoxylate transaminase / (R)-3-amino-2-methylpropionate-pyruvate transaminase: 136835396.
* 2-Methyl-3-oxopropanoate => Propanoyl-CoA. 2-Methyl-3-oxopropanoate + CoA + NAD+ <=> Propanoyl-CoA + CO2 + NADH + H+ (R00922, EC 1.2.1.27). Catalysed by malonate-semialdehyde dehydrogenase (acetylating) / methylmalonate-semialdehyde dehydrogenase: 136836710.
* L-Isoleucine <=> (S)-3-Methyl-2-oxopentanoic acid. L-Isoleucine + 2-Oxoglutarate <=> (S)-3-Methyl-2-oxopentanoic acid + L-Glutamate (R02199, EC 2.6.1.42). Catalysed by branched-chain amino acid aminotransferase: Bcat.
* L-3-Aminoisobutanoate <=> (S)-Methylmalonate semialdehyde. L-3-Aminoisobutanoate + 2-Oxoglutarate <=> (S)-Methylmalonate semialdehyde + L-Glutamate (R04188, EC 2.6.1.22). Catalysed by 4-aminobutyrate aminotransferase / (S)-3-amino-2-methylpropionate transaminase: Gabat (136828948).

## Modules complete in this genome
* Leucine degradation, leucine => acetoacetate + acetyl-CoA (M00036)
* Propanoyl-CoA metabolism, propanoyl-CoA => succinyl-CoA (M00741)
